Organism: Calamus simplicifolius
Source: MapMan bin assignment (PLAZA 5.0)

Genes assigned to this bin (2):
- CALSI_Maker00050301
- CALSI_Maker00036180

MapMan bin: Vesicle trafficking > endocytic trafficking > Retromer-mediated protein recycling > BLOC-1 regulatory complex > component BLOS2
Identifier: 22.4.2.4.2
Parent bin: Vesicle trafficking > endocytic trafficking > Retromer-mediated protein recycling > BLOC-1 regulatory complex
